GMP biosynthesis via salvage pathway in Allorhizobium ampelinum S4

Class: Purine metabolism. Proteins placed by automatic annotation (unreviewed entries).

Sub-pathway: GMP from guanine
Step 1 of 1: hypoxanthine phosphoribosyltransferase (EC 2.4.2.8); xanthine phosphoribosyltransferase (EC 2.4.2.22). Genes: gpt (Avi_2602, B9JX91)
  IMP + diphosphate = hypoxanthine + 5-phospho-alpha-D-ribose 1-diphosphate [RHEA:17973]
  GMP + diphosphate = guanine + 5-phospho-alpha-D-ribose 1-diphosphate [RHEA:25424]
  XMP + diphosphate = xanthine + 5-phospho-alpha-D-ribose 1-diphosphate [RHEA:10800]
